Organism: Trochodendron aralioides
Source: MapMan bin assignment (PLAZA 5.0)

Genes assigned to this bin (2):
- TAR636G2755
- TAR624G0760

MapMan bin: Cell cycle organisation > cell cycle control > cyclin-dependent regulation > cyclin-dependent protein kinase complex > catalytic component CDKF
Identifier: 13.1.1.2.6
Parent bin: Cell cycle organisation > cell cycle control > cyclin-dependent regulation > cyclin-dependent protein kinase complex
